L-phenylalanine biosynthesis in Kribbella amoyensis

Class: Amino-acid biosynthesis. Proteins placed by automatic annotation (unreviewed entries).

Sub-pathway: phenylpyruvate from prephenate
Step 1 of 1: prephenate dehydratase (EC 4.2.1.51). Genes: FB561_3938 (A0A561BV67)
  prephenate + H(+) = 3-phenylpyruvate + CO2 + H2O [RHEA:21648]
